# Solute transport > carrier-mediated transport > MOP superfamily > MATE family

Organism: Erigeron canadensis
Source: MapMan bin assignment (PLAZA 5.0)

Solute transport > carrier-mediated transport > MOP superfamily > MATE family > metabolite transporter (DTX) (44):
ECA232G1864, ECA232G2280, ECA232G3078, ECA232G4334, ECA233G0122, ECA233G0221, ECA233G0688, ECA233G2048, ECA233G3605, ECA233G3619, ECA233G4778, ECA234G0411, ECA234G0682, ECA234G1454, ECA234G1549, ECA234G1835, ECA234G2337, ECA234G2486, ECA236G0706, ECA236G1167, ECA236G1253, ECA236G2375, ECA236G3589, ECA236G4686, ECA238G2032,
ECA238G2557, ECA238G4018, ECA240G2634, ECA240G2738, ECA240G2810, ECA246G0288, ECA246G2480, ECA246G4074, ECA246G4392, ECA246G4493, ECA246G4810, ECA247G0619, ECA247G1574, ECA247G2414, ECA247G2848, ECA247G3591, ECA247G3718, ECA248G1457, ECA248G1967

Solute transport > carrier-mediated transport > MOP superfamily > MATE family > metabolite transporter (EDS5) (1):
- ECA246G1902

Solute transport > carrier-mediated transport > MOP superfamily > MATE family > metal-citrate complex transporter (FRD) (8):
ECA233G3551, ECA236G0667, ECA240G3543, ECA246G4880, ECA247G2109, ECA248G1372, ECA248G2610, ECA248G3159

Identifier: 24.2.4.1
Parent bin: Solute transport > carrier-mediated transport > MOP superfamily
Child terms with annotated genes: Solute transport > carrier-mediated transport > MOP superfamily > MATE family > metabolite transporter (DTX) (44); Solute transport > carrier-mediated transport > MOP superfamily > MATE family > metabolite transporter (EDS5) (1); Solute transport > carrier-mediated transport > MOP superfamily > MATE family > metal-citrate complex transporter (FRD) (8)
